Galactarate degradation in Siccibacter turicensis

Class: Carbohydrate acid metabolism. Proteins placed by automatic annotation (unreviewed entries).

Sub-pathway: D-glycerate from galactarate
Step 1 of 3: galactarate dehydratase (EC 4.2.1.42). Genes: garD (C7G83_17315, A0A2P8VFH2)
  galactarate = 5-dehydro-4-deoxy-D-glucarate + H2O [RHEA:16005]
Step 2 of 3: 2-dehydro-3-deoxyglucarate aldolase (EC 4.1.2.20). Genes: garL (C7G83_17305, A0A2P8VFL5)
  5-dehydro-4-deoxy-D-glucarate = 2-hydroxy-3-oxopropanoate + pyruvate [RHEA:27726]
  2-dehydro-3-deoxy-D-glucarate = 2-hydroxy-3-oxopropanoate + pyruvate [RHEA:10268]
  D-glyceraldehyde + pyruvate = 2-dehydro-3-deoxy-L-galactonate [RHEA:80055]
Step 3 of 3: 2-hydroxy-3-oxopropionate reductase (EC 1.1.1.60). Genes: garR (C7G83_17300, A0A2P8VFG7)
  (R)-glycerate + NAD(+) = 2-hydroxy-3-oxopropanoate + NADH + H(+) [RHEA:18845]
  (R)-glycerate + NADP(+) = 2-hydroxy-3-oxopropanoate + NADPH + H(+) [RHEA:18841]
